Organism: Danio rerio

Ligands in cell-cell communication lists:
- ostn: listed by CellChatDB, ConnectomeDB2025; OSTN signalling; secreted signaling; inferred from the human pair; PMID 29326144, 17951249
- nppa: listed by ConnectomeDB2025; inferred from the human pair; PMID 11533490, 2169733
- nppb: listed by ConnectomeDB2025; inferred from the human pair; PMID 11533490, 1309330, 7901875
- nppc: listed by ConnectomeDB2025; inferred from the human pair; PMID 11533490, 1309330
- vipb: listed by ConnectomeDB2025; inferred from the human pair; PMID 16723209

Receptor: npr3